Organism: Micromonas commoda
Source: MapMan bin assignment (PLAZA 5.0)

Genes assigned to this bin (1):
- MCO13G304

MapMan bin: Cytoskeleton organisation > microtubular network > microtubule Tubulin heterodimer formation > gamma-Tubulin Ring Complex (gamma-TuRC) > gamma tubulin component TUG1
Identifier: 20.1.2.1.1
Parent bin: Cytoskeleton organisation > microtubular network > microtubule Tubulin heterodimer formation > gamma-Tubulin Ring Complex (gamma-TuRC)
